One subsystem of EMBL GEMs Singulisphaera acidiphila DSM 18658, a genome-scale metabolic model of Singulisphaera acidiphila DSM 18658: 14 reactions and 9 genes.
The model file names no subsystems; reactions are grouped by the subsystem or pathway that their identifiers have in BiGG, VMH, KEGG or MetaCyc, so a group may be only a fragment of its pathway.

reaction | equation | compartment | EC | gene rule | PMID
Tetrahydrodipicolinate acetyltransferase | Acetyl-CoA + H2O + 2,3,4,5-Tetrahydrodipicolinate → CoA + N Acetyl L 2 amino 6 oxopimelate | cytosol | 2.3.1.-, 2.3.1.89 | WP_015245917.1 | -
Acetyl L L diaminopimelate aminotransferase | L-Glutamate + N Acetyl L 2 amino 6 oxopimelate → 2-Oxoglutarate + N6 Acetyl LL 2 6 diaminopimelate | cytosol | - | WP_015246992.1 | -
N6 acetyl LL 2 6 diaminoheptanedioate amidohydrolase | H2O + N6 Acetyl LL 2 6 diaminopimelate ⇌ LL-2,6-Diaminoheptanedioate + Acetate | cytosol | - | - | -
Ornithine transaminase | 2-Oxoglutarate + L Ornithine → L-Glutamate + L-Glutamate 5-semialdehyde | cytosol | 2.6.1.13 | WP_015247460.1 | -
3 hydroxyisobutyrate dehydrogenase | NAD+ + 3-Hydroxy-2-methylpropanoate → H+ + NADH + 2R 2 Methyl 3 oxopropanoate | cytosol | - | - | -
Imidazoleglycerol phosphate dehydratase | D-erythro-1-(Imidazol-4-yl)glycerol 3-phosphate + H+ → H2O + 3-(Imidazol-4-yl)-2-oxopropyl phosphate | cytosol | 4.2.1.19 | WP_015244721.1 | -
Methylmalonate semialdehyde dehydrogenase  acylating | CoA + NAD+ + S Methylmalonate semialdehyde → CO2 + NADH + Propanoyl-CoA | cytosol | - | WP_015248029.1 | -
Ornithine carbamoyltransferase | Carbamoyl phosphate + L Ornithine ⇌ L-Citrulline + H+ + Phosphate | cytosol | 2.1.3.3 | WP_015246101.1 | -
5 deoxyribos 5 ylhomocysteinase | H2O + S-Ribosyl-L-homocysteine → L-Homocysteine + D-Ribose | cytosol | 4.4.1.21 | - | -
O succinylhomoserine lyase  methanethiol | O-Succinyl-L-homoserine + Methanethiol → H+ + L-Methionine + Succinate | cytosol | 4.2.99.9 | - | -
L methionine S oxide reductase  H2O2 | Hydrogen peroxide + L-Methionine → H2O + L Methionine S oxide | cytosol | - | WP_015247190.1 | -
L methionine S oxide reductase  trdrd | Reduced thioredoxin + L Methionine S oxide → H2O + L-Methionine + Oxidized thioredoxin | cytosol | 1.8.4.13, 1.8.4.14 | WP_015247190.1 | -
Tryptophanase  L cysteine | L-Cysteine + H2O → H+ + Hydrogen sulfide + Ammonium + Pyruvate | cytosol | 4.4.1.1, 4.4.1.28, 4.4.1.8 | WP_015250313.1 | -
2 keto 4 methylthiobutyrate transamination | L-Aspartate + 2-keto-4-methylthiobutyrate → L-Methionine + Oxaloacetate | cytosol | - | WP_015248740.1 | -

Subsystem: Amino acids and related molecules